Organism: Lutimaribacter pacificus. Proteins placed by automatic annotation (unreviewed entries).

Sub-pathway: N-formimidoyl-L-glutamate from L-histidine
Step 1 of 3: histidine ammonia-lyase (EC 4.3.1.3). Genes: hutH (SAMN05444142_103491, A0A1H0IXD9)
  L-histidine = trans-urocanate + NH4(+) [RHEA:21232]
Step 2 of 3: urocanate hydratase (EC 4.2.1.49). Genes: hutU (SAMN05444142_103489, A0A1H0IYA0)
  4-imidazolone-5-propanoate = trans-urocanate + H2O [RHEA:13101]
Step 3 of 3: imidazolonepropionase (EC 3.5.2.7). Genes: hutI (SAMN05444142_103492, A0A1H0IXM2)
  4-imidazolone-5-propanoate + H2O = N-formimidoyl-L-glutamate [RHEA:23660]

Pathway: L-histidine degradation into L-glutamate (amino-acid degradation) in Lutimaribacter pacificus.
